# Propanoate metabolism - Chthonomonas calidirosea
KEGG pathway ccz00640
Organism: Chthonomonas calidirosea (Prokaryotes > Bacteria > Armatimonadota > Chthonomonas)
The steps and any description are KEGG's general ones. This genome's genes are matched to them by orthology.
Class: Metabolism > Carbohydrate metabolism

Reactions:
Oxaloacetate + Propanoyl-CoA <=> 2-Methylcitrate. 2-Methylcitrate + CoA <=> Propanoyl-CoA + Oxaloacetate + H2O (R00931, EC 2.3.3.5). Catalysed by 2-methylcitrate synthase: CCALI_01310.
2-Methylcitrate => (Z)-But-2-ene-1,2,3-tricarboxylate. 2-Methylcitrate <=> (Z)-But-2-ene-1,2,3-tricarboxylate + H2O (R04424, EC 4.2.1.79). Catalysed by 2-methylcitrate dehydratase: CCALI_01700.
(Z)-But-2-ene-1,2,3-tricarboxylate <=> (2S,3R)-3-Hydroxybutane-1,2,3-tricarboxylate. (2S,3R)-3-Hydroxybutane-1,2,3-tricarboxylate <=> (Z)-But-2-ene-1,2,3-tricarboxylate + H2O (R04425, EC 4.2.1.99). Catalysed by aconitate hydratase A / 2-methylisocitrate dehydratase: CCALI_02547.
(2S,3R)-3-Hydroxybutane-1,2,3-tricarboxylate <=> Succinate. (2S,3R)-3-Hydroxybutane-1,2,3-tricarboxylate <=> Pyruvate + Succinate (R00409, EC 4.1.3.30). Catalysed by methylisocitrate lyase: CCALI_01699.
Propanoyl-CoA <=> Propionyladenylate. Propionyladenylate + CoA <=> AMP + Propanoyl-CoA (R00926, EC 6.2.1.1). Catalysed by acetyl-CoA synthetase: CCALI_01380.
Propionyladenylate <=> Propanoate. ATP + Propanoate <=> Diphosphate + Propionyladenylate (R01354, EC 6.2.1.1). Catalysed by acetyl-CoA synthetase: CCALI_01380.
Thiamin diphosphate + 2-Oxobutanoate => 2-(alpha-Hydroxypropyl)thiamine diphosphate. 2-Oxobutanoate + Thiamin diphosphate <=> 2-(alpha-Hydroxypropyl)thiamine diphosphate + CO2 (R10996, EC 1.2.4.4). Catalysed by 2-oxoisovalerate dehydrogenase E1 component: CCALI_01287, CCALI_01594.
2-(alpha-Hydroxypropyl)thiamine diphosphate + Enzyme N6-(lipoyl)lysine <=> Enzyme N6-(S-propyldihydrolipoyl)lysine + Thiamin diphosphate (R10997, EC 1.2.4.4). Catalysed by 2-oxoisovalerate dehydrogenase E1 component: CCALI_01287, CCALI_01594.
Enzyme N6-(dihydrolipoyl)lysine => Enzyme N6-(lipoyl)lysine. Enzyme N6-(dihydrolipoyl)lysine + NAD+ <=> Enzyme N6-(lipoyl)lysine + NADH + H+ (R07618, EC 1.8.1.4). Catalysed by dihydrolipoyl dehydrogenase: CCALI_00365.
Propanoate <=> Propanoyl phosphate. ATP + Propanoate <=> ADP + Propanoyl phosphate (R01353, EC 2.7.2.1). Catalysed by acetate kinase: CCALI_01837.
beta-Alanine <=> 3-Oxopropanoate. beta-Alanine + 2-Oxoglutarate <=> 3-Oxopropanoate + L-Glutamate (R00908, EC 2.6.1.19). Catalysed by 4-aminobutyrate aminotransferase: CCALI_01387.
Acetyl-CoA => Malonyl-CoA. ATP + Acetyl-CoA + HCO3- <=> ADP + Orthophosphate + Malonyl-CoA (R00742, EC 6.4.1.2). Catalysed by acetyl-CoA carboxylase, biotin carboxylase subunit: CCALI_02731; acetyl-CoA carboxylase carboxyl transferase subunit alpha: CCALI_01858; acetyl-CoA carboxylase carboxyl transferase subunit beta: CCALI_01859; acetyl-CoA carboxylase biotin carboxyl carrier protein: CCALI_00888, CCALI_02730.
Succinate <=> Succinyl-CoA. ATP + Succinate + CoA <=> ADP + Orthophosphate + Succinyl-CoA (R00405, EC 6.2.1.5). Catalysed by succinyl-CoA synthetase alpha subunit: CCALI_02842; succinyl-CoA synthetase beta subunit: CCALI_00651.

Compounds on the reference map, across all species:
Acetyl-CoA; Succinate; Thiamin diphosphate; Malonyl-CoA; Succinyl-CoA; beta-Alanine; Propanoyl-CoA; 2-Oxobutanoate; Glycerone phosphate; Propanoate; (S)-Lactate; 3-Oxopropanoate; (S)-Lactaldehyde; Propanal; Acrylic acid; Methylglyoxal; Propane-1,2-diol; (S)-Methylmalonyl-CoA; Propynoate; Lactoyl-CoA; Propenoyl-CoA; 3-Hydroxypropanoate; (R)-Methylmalonyl-CoA; Methylmalonate; 2-Methylcitrate; beta-Alanyl-CoA; Propanoyl phosphate; (Z)-But-2-ene-1,2,3-tricarboxylate; (2S,3R)-3-Hydroxybutane-1,2,3-tricarboxylate; Hydroxyacetone; 3-Hydroxypropionyl-CoA; Propane-1-ol; Propionyladenylate; 2-Hydroxybutanoic acid; 3-Oxopropionyl-CoA; (S)-Methylmalonate semialdehyde; Enzyme N6-(lipoyl)lysine; Enzyme N6-(dihydrolipoyl)lysine; 2-(alpha-Hydroxypropyl)thiamine diphosphate; Enzyme N6-(S-propyldihydrolipoyl)lysine; 2-Methyl-trans-aconitate

Related pathways:
Glycolysis / Gluconeogenesis; Citrate cycle (TCA cycle); Glycine, serine and threonine metabolism; Cysteine and methionine metabolism; Valine, leucine and isoleucine degradation; beta-Alanine metabolism; Pyruvate metabolism; C5-Branched dibasic acid metabolism; Pantothenate and CoA biosynthesis
